Glyoxylate cycle in Pseudoclavibacter chungangensis

Class: Carbohydrate metabolism. Proteins placed by automatic annotation (unreviewed entries).

Sub-pathway: (S)-malate from isocitrate
Step 2 of 2: malate synthase (EC 2.3.3.9). Genes: aceB (F8O01_10795, A0A7J5BQU6)
  glyoxylate + acetyl-CoA + H2O = (S)-malate + CoA + H(+) [RHEA:18181]
